Reactions with no subsystem in Saccharomyces cerevisiae S288C (part 1 of 24)
Subsystem of ecModel (Yeast-Species-GEMs, ec_Saccharomyces_cerevisiae_GEM), a genome-scale metabolic model of Saccharomyces cerevisiae S288C. It holds 4621 reactions and 1203 genes.

- 4-hydroxybenzoyl-CoA + H2O -> 4-hydroxybenzoate + CoA + H+ in the mitochondrion. 4-hydroxybenzoate formation, no gene assigned.
- 4-hydroxybenzoate [mitochondrion] -> 4-hydroxybenzoate [cytoplasm]. 4-hydroxybenzoate transport (reversible), no gene assigned.
- 4-hydroxybenzoate [cytoplasm] -> 4-hydroxybenzoate [mitochondrion]. 4-hydroxybenzoate transport, no gene assigned.
- CoA + L-2-amino-3-oxobutanoate -> acetyl-CoA + L-glycine in the cytoplasm. glycine C-acetyltransferase, no gene assigned.
- acetyl-CoA [cytoplasm] -> acetyl-CoA [nucleus]. acetyl-CoA transport, no gene assigned.
- acetyl-CoA [nucleus] -> acetyl-CoA [cytoplasm]. acetyl-CoA transport (reversible), no gene assigned.
- acetyl-CoA + spermidine -> CoA + H+ + N(1)-acetylspermidine in the cytoplasm. spermidine acetyltransferase, no gene assigned.
- acetyl-CoA + L-cysteine -> CoA + H+ + N-acetyl-L-cysteine in the cytoplasm. Amino-Acid N-Acetyltransferase (reversible), no gene assigned. NOTES: added after the Biolog update (PR #149); bigg:RE2223M;N-acetyl-L-cysteine_S Source
- CoA + H+ + N-acetyl-L-cysteine -> acetyl-CoA + L-cysteine in the cytoplasm. Amino-Acid N-Acetyltransferase, no gene assigned. NOTES: added after the Biolog update (PR #149); bigg:RE2223M;N-acetyl-L-cysteine_S Source
- 2-methylbutanol + acetyl-CoA -> pmet_r_0158 in the cytoplasm. alcohol acetyltransferase (2-methylbutanol) (arm), encoded by ATF2 [YGR177C] or ATF1 [YOR377W].
- pmet_r_0158 + 0.0005144 prot_P53296 -> 2-methylbutyl acetate + CoA in the cytoplasm. alcohol acetyltransferase (2-methylbutanol) (No1), encoded by ATF2 [YGR177C].
- 2-methylbutyl acetate [cytoplasm] -> 2-methylbutyl acetate [extracellular]. 2-methylbutyl transport, no gene assigned.
- pmet_r_0158 + 0.0005144 prot_P40353 -> 2-methylbutyl acetate + CoA in the cytoplasm. alcohol acetyltransferase (2-methylbutanol) (No2), encoded by ATF1 [YOR377W].
- acetyl-CoA + ethanol -> pmet_r_0159 in the cytoplasm. alcohol acetyltransferase (ethanol) (arm), encoded by ATF2 [YGR177C] or ATF1 [YOR377W].
- 0.0005144 prot_P53296 + pmet_r_0159 -> CoA + ethyl acetate in the cytoplasm. alcohol acetyltransferase (ethanol) (No1), encoded by ATF2 [YGR177C].
- ethyl acetate [cytoplasm] -> ethyl acetate [extracellular]. acetic ester transport, no gene assigned.
- ethyl acetate + H2O + 0.0011478 prot_P41734 -> acetate + ethanol + H+ in the cytoplasm. ethyl acetate-hydrolyzing esterase (No1), encoded by IAH1 [YOR126C].
- acetate [cytoplasm] -> acetate [extracellular]. acetate transport, encoded by ADY2 [YCR010C] or ATO2 [YNR002C].
- acetate [extracellular] -> acetate [cytoplasm]. acetate transport (reversible), encoded by ADY2 [YCR010C] or ATO2 [YNR002C].
- acetate [cytoplasm] -> acetate [nucleus]. acetate transport, no gene assigned.
- acetate [nucleus] -> acetate [cytoplasm]. acetate transport (reversible), no gene assigned.
- acetate + H+ + Hydroquinone -> H2O + 4-hydroxyphenyl acetate in the cytoplasm. Carboxylic ester hydrolases (EC 3.1.1.-, 3.1.1.2), no gene assigned. NOTES: metabolites observed in metabolomics data (PR #156)
- acetate [cytoplasm] -> acetate [endoplasmic reticulum]. acetate transport, no gene assigned. NOTES: added after Gapfilling (PR #185); MNXR95431
- acetate [endoplasmic reticulum] -> acetate [cytoplasm]. acetate transport (reversible), no gene assigned. NOTES: added after Gapfilling (PR #185); MNXR95431
- acetate + L-methionine -> H2O + N(alpha)-acetyl-L-methionine in the cytoplasm. N-Acyl-Aliphatic-L-Amino Acid Amidohydrolase (reversible) (EC 3.5.1.14), no gene assigned. NOTES: added after the Biolog update (PR #149); bigg:RE2640C;N(alpha)-acetyl-L-methionine_S Source
- H2O + N(alpha)-acetyl-L-methionine -> acetate + L-methionine in the cytoplasm. N-Acyl-Aliphatic-L-Amino Acid Amidohydrolase (EC 3.5.1.14), no gene assigned. NOTES: added after the Biolog update (PR #149); bigg:RE2640C;N(alpha)-acetyl-L-methionine_S Source
- L-methionine [cytoplasm] -> L-methionine [vacuole]. L-methionine transport, vacuoluar, no gene assigned. NOTES: added after the Biolog update (PR #149); L-methionine_N Source
- L-methionine [vacuole] -> L-methionine [cytoplasm]. L-methionine transport, vacuoluar (reversible), no gene assigned. NOTES: added after the Biolog update (PR #149); L-methionine_N Source
- H+ [cytoplasm] + L-methionine [cytoplasm] -> H+ [extracellular] + L-methionine [extracellular]. L-methionine transport (reversible), encoded by BAP2 [YBR068C] or TAT1 [YBR069C] or AGP1 [YCL025C] or BAP3 [YDR046C] or GNP1 [YDR508C] or MUP1 [YGR055W] or HIP1 [YGR191W] or MUP3 [YHL036W] or GAP1 [YKR039W] or MMP1 [YLL061W] or TAT2 [YOL020W] or SAM3 [YPL274W].
- H+ [extracellular] + L-methionine [extracellular] -> H+ [cytoplasm] + L-methionine [cytoplasm]. L-methionine transport, encoded by BAP2 [YBR068C] or TAT1 [YBR069C] or AGP1 [YCL025C] or BAP3 [YDR046C] or GNP1 [YDR508C] or MUP1 [YGR055W] or HIP1 [YGR191W] or MUP3 [YHL036W] or GAP1 [YKR039W] or MMP1 [YLL061W] or TAT2 [YOL020W] or SAM3 [YPL274W].
- H2O + L-methionine + TRX1 disulphide + 1.5504e-05 prot_P40029 -> TRX1 + L-methionine (S)-S-oxide in the cytoplasm. L-methionine:thioredoxin-disulfide S-oxidoreductase (No1), encoded by MXR1 [YER042W].
- ATP + TRX1 -> dATP + H2O + TRX1 disulphide in the cytoplasm. ribonucleoside-triphosphate reductase (ATP), encoded by TRX2 [YGR209C] or TRX1 [YLR043C].
- dATP + H+ + H2O -> ammonium + dITP in the cytoplasm. dATP deamination, no gene assigned.
- dATP + H2O + 6.1866e-07 prot_P47119 -> dAMP + diphosphate + H+ in the cytoplasm. Inosine triphosphate pyrophosphatase (ITPase) (Inosine triphosphatase) (EC 3.6.1.9) (Hydroxylaminopurine sensitivity protein 1) (Non-canonical purine NTP pyrophosphatase) (Non-standard purine NTP pyrophosphatase) (Nucleoside-triphosphate diphosphatase) (Nucleoside-triphosphate pyrophosphatase) (NTPase) (No1), encoded by HAM1 [YJR069C].
- 0.0036 dAMP + 0.0024 dCMP + 0.0024 dGMP + 0.0036 dTMP -> DNA in the cytoplasm. DNA pseudoreaction, no gene assigned.
- 55.3 ATP + 55.3 H2O + lipid + protein + carbohydrate + RNA + DNA + cofactor + ion -> 55.3 ADP + biomass + 55.3 H+ + 55.3 phosphate in the cytoplasm. biomass pseudoreaction, no gene assigned.
- ATP + dAMP + 1.1111e-05 prot_Q12055 -> ADP + dADP in the cytoplasm. deoxyadenylate kinase (No1), encoded by FAP7 [YDL166C].
- dADP [cytoplasm] -> dADP [nucleus]. dADP transport, no gene assigned.
- dADP [nucleus] -> dADP [cytoplasm]. dADP transport (reversible), no gene assigned.
- dADP + H+ + H2O -> ammonium + dIDP in the cytoplasm. dADP deamination, no gene assigned.
- ADP + dADP + 3.5476e-07 prot_Q12055 -> ATP + dAMP in the cytoplasm. deoxyadenylate kinase (reversible) (No1), encoded by FAP7 [YDL166C].
- dATP + H2O + 1.7921e-07 prot_Q04119 -> dADP + H+ + phosphate in the cytoplasm. Endopolyphosphatase (EC 3.6.1.10) (Deoxyadenosine triphosphate phosphohydrolase) (dATP phosphohydrolase) (EC 3.6.1.-) (Exopolyphosphatase) (EC 3.6.1.11) (Phosphate metabolism protein 5) (No1), encoded by PPN1 [YDR452W].
- TRX1 disulphide [cytoplasm] -> TRX1 disulphide [peroxisome]. oxidized thioredoxin transport, no gene assigned.
- TRX1 disulphide [peroxisome] -> TRX1 disulphide [cytoplasm]. oxidized thioredoxin transport (reversible), no gene assigned.
- TRX1 disulphide [cytoplasm] -> TRX1 disulphide [nucleus]. TRX1 disulphide transport, no gene assigned. NOTES: added after Gapfilling (PR #185); MNXR104921
- TRX1 disulphide [nucleus] -> TRX1 disulphide [cytoplasm]. TRX1 disulphide transport (reversible), no gene assigned. NOTES: added after Gapfilling (PR #185); MNXR104921
- H2O + L-methionine + TRX1 disulphide + 9.9206e-05 prot_P36088 -> TRX1 + L-Methionine S-oxide in the cytoplasm. L-methionine:oxidized-thioredoxin S-oxidoreductase (No1), encoded by YKL069W.
- CTP + TRX1 -> dCTP + H2O + TRX1 disulphide in the cytoplasm. ribonucleoside-triphosphate reductase (CTP), encoded by TRX2 [YGR209C] or TRX1 [YLR043C].
- GTP + TRX1 -> dGTP + H2O + TRX1 disulphide in the cytoplasm. ribonucleoside-triphosphate reductase (GTP), encoded by TRX2 [YGR209C] or TRX1 [YLR043C].
- dGTP + H2O -> dGDP + H+ + phosphate in the cytoplasm. nucleoside-triphosphatase (dGTP), no gene assigned.
- dGDP [cytoplasm] -> dGDP [nucleus]. dGDP transport, no gene assigned.
- dGDP [nucleus] -> dGDP [cytoplasm]. dGDP transport (reversible), no gene assigned.
- dGDP + H2O -> dGMP + H+ + phosphate in the cytoplasm. nucleoside-diphosphatase (dGDP), no gene assigned.
- dGTP + H2O + 6.1866e-07 prot_P47119 -> dGMP + diphosphate + H+ in the cytoplasm. 2'-Deoxyguanosine 5'-triphosphate diphosphohydrolase (No1), encoded by HAM1 [YJR069C].
- UTP + TRX1 -> dUTP + H2O + TRX1 disulphide in the cytoplasm. ribonucleoside-triphosphate reductase (UTP), encoded by TRX2 [YGR209C] or TRX1 [YLR043C].
- TRX1 [cytoplasm] -> TRX1 [peroxisome]. reduced thioredoxin transport, no gene assigned.
- TRX1 [peroxisome] -> TRX1 [cytoplasm]. reduced thioredoxin transport (reversible), no gene assigned.
- hydrogen peroxide + TRX1 -> pmet_r_0550 in the cytoplasm. hydrogen peroxide reductase (thioredoxin) (arm), encoded by (TSA2 [YDR453C] and TRX2 [YGR209C]) or (TSA2 [YDR453C] and TRX1 [YLR043C]) or (TSA1 [YML028W] and TRX2 [YGR209C]) or (TSA1 [YML028W] and TRX1 [YLR043C]).
- pmet_r_0550 + 2.9026e-07 prot_P22803 + 2.9026e-07 prot_Q04120 -> 2 H2O + TRX1 disulphide in the cytoplasm. hydrogen peroxide reductase (thioredoxin) (No1), encoded by TSA2 [YDR453C] and TRX2 [YGR209C].
- pmet_r_0550 + 2.9026e-07 prot_Q04120 + 2.9026e-07 prot_P22217 -> 2 H2O + TRX1 disulphide in the cytoplasm. hydrogen peroxide reductase (thioredoxin) (No2), encoded by TSA2 [YDR453C] and TRX1 [YLR043C].
- pmet_r_0550 + 2.9026e-07 prot_P22803 + 2.9026e-07 prot_P34760 -> 2 H2O + TRX1 disulphide in the cytoplasm. hydrogen peroxide reductase (thioredoxin) (No3), encoded by TSA1 [YML028W] and TRX2 [YGR209C].
- pmet_r_0550 + 2.9026e-07 prot_P22217 + 2.9026e-07 prot_P34760 -> 2 H2O + TRX1 disulphide in the cytoplasm. hydrogen peroxide reductase (thioredoxin) (No4), encoded by TSA1 [YML028W] and TRX1 [YLR043C].
- TRX1 + L-methionine (S)-S-oxide + 1.5504e-05 prot_P40029 -> H2O + L-methionine + TRX1 disulphide in the cytoplasm. L-methionine:thioredoxin-disulfide S-oxidoreductase (reversible) (No1), encoded by MXR1 [YER042W].
- TRX1 + L-Methionine S-oxide + 9.9206e-05 prot_P36088 -> H2O + L-methionine + TRX1 disulphide in the cytoplasm. L-methionine:oxidized-thioredoxin S-oxidoreductase (reversible) (No1), encoded by YKL069W.
- L-Methionine S-oxide [cytoplasm] -> L-Methionine S-oxide [extracellular]. L-methionine S-oxide transport via diffusion (extracellular) (reversible), no gene assigned. NOTES: added after the Biolog update (PR #149); seed:rxn08915;L-Methionine S-oxide_S Source
- L-Methionine S-oxide [extracellular] -> L-Methionine S-oxide [cytoplasm]. L-methionine S-oxide transport via diffusion (extracellular), no gene assigned. NOTES: added after the Biolog update (PR #149); seed:rxn08915;L-Methionine S-oxide_S Source
- L-methionine + L-alanine -> pmet_r_4156_REV in the vacuole. Methionine aminopeptidase 2 (MAP 2) (MetAP 2) (EC 3.4.11.18) (Peptidase M) (reversible) (arm), encoded by MAP2 [YBL091C] or MAP1 [YLR244C].
- 1.177e-05 prot_P38174 [cytoplasm] + pmet_r_4156_REV [vacuole] -> H2O [vacuole] + Met-Ala [vacuole]. Methionine aminopeptidase 2 (MAP 2) (MetAP 2) (EC 3.4.11.18) (Peptidase M) (reversible) (No1), encoded by MAP2 [YBL091C].
- H+ [vacuole] + Met-Ala [vacuole] -> H+ [cytoplasm] + Met-Ala [cytoplasm]. Met-Ala transport via proton symport (cytosol to vacuole) (reversible), no gene assigned. NOTES: added after the Biolog update (PR #149); Met-Ala_N Source
- H+ [cytoplasm] + Met-Ala [cytoplasm] -> H+ [vacuole] + Met-Ala [vacuole]. Met-Ala transport via proton symport (cytosol to vacuole), no gene assigned. NOTES: added after the Biolog update (PR #149); Met-Ala_N Source
- H2O + Met-Ala -> pmet_r_4156 in the vacuole. Methionine aminopeptidase 2 (MAP 2) (MetAP 2) (EC 3.4.11.18) (Peptidase M) (arm), encoded by MAP2 [YBL091C] or MAP1 [YLR244C].
- pmet_r_4156 [vacuole] + 1.177e-05 prot_P38174 [cytoplasm] -> L-methionine [vacuole] + L-alanine [vacuole]. Methionine aminopeptidase 2 (MAP 2) (MetAP 2) (EC 3.4.11.18) (Peptidase M) (No1), encoded by MAP2 [YBL091C].
- H+ [vacuole] + L-alanine [vacuole] -> H+ [cytoplasm] + L-alanine [cytoplasm]. L-alanine transport in via proton symport (reversible), no gene assigned. NOTES: added after the Biolog update (PR #149); rhea:29443;L-alanine_N Source
- L-alanine + pimeloyl-CoA -> 8-amino-7-oxononanoate + CO2 + CoA + 4 H+ in the cytoplasm. 8-amino-7-oxononanoate synthase, no gene assigned.
- 8-amino-7-oxononanoate [cytoplasm] + H+ [cytoplasm] -> 8-amino-7-oxononanoate [extracellular] + H+ [extracellular]. 8-Amino-7-oxononanoate transport (reversible), encoded by BIO5 [YNR056C].
- 8-amino-7-oxononanoate [extracellular] + H+ [extracellular] -> 8-amino-7-oxononanoate [cytoplasm] + H+ [cytoplasm]. 8-Amino-7-oxononanoate transport, encoded by BIO5 [YNR056C].
- H+ [cytoplasm] + L-alanine [cytoplasm] -> H+ [vacuole] + L-alanine [vacuole]. L-alanine transport in via proton symport, no gene assigned. NOTES: added after the Biolog update (PR #149); rhea:29443;L-alanine_N Source
- L-alanine [vacuole] + L-glycine [vacuole] + 8.3417e-09 prot_P14904 [cytoplasm] -> H2O [vacuole] + Ala-Gly [vacuole]. Vacuolar aminopeptidase 1 (EC 3.4.11.22) (Aminopeptidase yscI) (Leucine aminopeptidase IV) (LAPIV) (Lysosomal aminopeptidase III) (Polypeptidase) (Vacuolar aminopeptidase I) (reversible) (No1), encoded by APE1 [YKL103C].
- H+ [vacuole] + Ala-Gly [vacuole] -> H+ [cytoplasm] + Ala-Gly [cytoplasm]. L-alanylglycine transport via proton antiport (reversible), no gene assigned. NOTES: added after the Biolog update (PR #149); seed:rxn12625;Ala-Gly_N Source
- H+ [cytoplasm] + Ala-Gly [cytoplasm] -> H+ [vacuole] + Ala-Gly [vacuole]. L-alanylglycine transport via proton antiport, no gene assigned. NOTES: added after the Biolog update (PR #149); seed:rxn12625;Ala-Gly_N Source
- H2O [vacuole] + Ala-Gly [vacuole] + 8.3417e-09 prot_P14904 [cytoplasm] -> L-alanine [vacuole] + L-glycine [vacuole]. Vacuolar aminopeptidase 1 (EC 3.4.11.22) (Aminopeptidase yscI) (Leucine aminopeptidase IV) (LAPIV) (Lysosomal aminopeptidase III) (Polypeptidase) (Vacuolar aminopeptidase I) (No1), encoded by APE1 [YKL103C].
- L-leucine [vacuole] + L-alanine [vacuole] + 8.3417e-09 prot_P14904 [cytoplasm] -> H2O [vacuole] + Ala-Leu [vacuole]. Vacuolar aminopeptidase 1 (EC 3.4.11.22) (Aminopeptidase yscI) (Leucine aminopeptidase IV) (LAPIV) (Lysosomal aminopeptidase III) (Polypeptidase) (Vacuolar aminopeptidase I) (reversible) (No1), encoded by APE1 [YKL103C].
- H+ [vacuole] + Ala-Leu [vacuole] -> H+ [cytoplasm] + Ala-Leu [cytoplasm]. Ala-Leu transport via proton symport (cytosol to vacuole) (reversible), no gene assigned. NOTES: added after the Biolog update (PR #149); Ala-Leu_N Source
- H+ [cytoplasm] + Ala-Leu [cytoplasm] -> H+ [vacuole] + Ala-Leu [vacuole]. Ala-Leu transport via proton symport (cytosol to vacuole), no gene assigned. NOTES: added after the Biolog update (PR #149); Ala-Leu_N Source
- H2O [vacuole] + Ala-Leu [vacuole] + 8.3417e-09 prot_P14904 [cytoplasm] -> L-leucine [vacuole] + L-alanine [vacuole]. Vacuolar aminopeptidase 1 (EC 3.4.11.22) (Aminopeptidase yscI) (Leucine aminopeptidase IV) (LAPIV) (Lysosomal aminopeptidase III) (Polypeptidase) (Vacuolar aminopeptidase I) (No1), encoded by APE1 [YKL103C].
- H+ [cytoplasm] + Ala-Leu [cytoplasm] -> H+ [extracellular] + Ala-Leu [extracellular]. Ala-Leu transport via proton symport (extracellular to cytosol) (reversible), encoded by DAL5 [YJR152W] or PTR2 [YKR093W]. NOTES: added after the Biolog update (PR #149); Ala-Leu_N Source
- H+ [extracellular] + Ala-Leu [extracellular] -> H+ [cytoplasm] + Ala-Leu [cytoplasm]. Ala-Leu transport via proton symport (extracellular to cytosol), encoded by DAL5 [YJR152W] or PTR2 [YKR093W]. NOTES: added after the Biolog update (PR #149); Ala-Leu_N Source
- H+ [vacuole] + L-glycine [vacuole] -> H+ [cytoplasm] + L-glycine [cytoplasm]. Glycine transport (vacuole) (reversible), no gene assigned. NOTES: added after the Biolog update (PR #149); rhea:28899;L-glycine_N Source
- L-glycine [cytoplasm] -> L-glycine [mitochondrion]. glycine transport, encoded by YMC1 [YPR058W].
- L-glycine [mitochondrion] -> L-glycine [cytoplasm]. glycine transport (reversible), encoded by YMC1 [YPR058W].
- H+ + L-cysteine + L-glycine + O-acetyl-L-homoserine + ribose-5-phosphate -> 4-methyl-5-(2-phosphonooxyethyl)thiazole + acetate + ammonium + CO2 + gamma-aminobutyrate + 3 H2O + pyruvate in the cytoplasm. thiazole phosphate synthesis (ribose 5-phosphate), no gene assigned.
- gamma-aminobutyrate [cytoplasm] -> gamma-aminobutyrate [mitochondrion]. 4-aminobutyrate transport, no gene assigned.
- gamma-aminobutyrate [mitochondrion] -> gamma-aminobutyrate [cytoplasm]. 4-aminobutyrate transport (reversible), no gene assigned.
- H+ [cytoplasm] + pyruvate [cytoplasm] -> H+ [mitochondrion] + pyruvate [mitochondrion]. pyruvate transport, encoded by (MPC1 [YGL080W] and MPC3 [YGR243W]) or (MPC1 [YGL080W] and MPC2 [YHR162W]).
- (R)-lactate [cytoplasm] + pyruvate [mitochondrion] -> (R)-lactate [mitochondrion] + pyruvate [cytoplasm]. D-lactate/pyruvate antiport, no gene assigned.
- (R)-lactate [mitochondrion] + pyruvate [cytoplasm] -> (R)-lactate [cytoplasm] + pyruvate [mitochondrion]. D-lactate/pyruvate antiport (reversible), no gene assigned.
- (R)-lactate [cytoplasm] + H+ [cytoplasm] -> (R)-lactate [mitochondrion] + H+ [mitochondrion]. D-lactate transport, no gene assigned.
- (R)-lactate [cytoplasm] + H+ [cytoplasm] -> (R)-lactate [extracellular] + H+ [extracellular]. D-lactate transport (reversible), encoded by JEN1 [YKL217W].
- (R)-lactate [extracellular] + H+ [extracellular] -> (R)-lactate [cytoplasm] + H+ [cytoplasm]. D-lactate transport, encoded by JEN1 [YKL217W].
- (R)-lactate + H+ -> pmet_r_4236 in the cytoplasm. (R)-lactate hydro-lyase (arm), encoded by HSP31 [YDR533C] or SNO4 [YMR322C] or HSP33 [YOR391C] or HSP32 [YPL280W].
- pmet_r_4236 + 0.00022222 prot_Q04432 -> H2O + methylglyoxal in the cytoplasm. (R)-lactate hydro-lyase (No1), encoded by HSP31 [YDR533C].
- H2O + methylglyoxal -> pmet_r_4236_REV in the cytoplasm. (R)-lactate hydro-lyase (reversible) (arm), encoded by HSP31 [YDR533C] or SNO4 [YMR322C] or HSP33 [YOR391C] or HSP32 [YPL280W].
- 0.00022222 prot_Q04432 + pmet_r_4236_REV -> (R)-lactate + H+ in the cytoplasm. (R)-lactate hydro-lyase (reversible) (No1), encoded by HSP31 [YDR533C].
- 0.00022222 prot_Q04902 + pmet_r_4236_REV -> (R)-lactate + H+ in the cytoplasm. (R)-lactate hydro-lyase (reversible) (No2), encoded by SNO4 [YMR322C].
- 0.00022222 prot_Q08914 + pmet_r_4236_REV -> (R)-lactate + H+ in the cytoplasm. (R)-lactate hydro-lyase (reversible) (No3), encoded by HSP33 [YOR391C].
- 0.00022222 prot_Q08992 + pmet_r_4236_REV -> (R)-lactate + H+ in the cytoplasm. (R)-lactate hydro-lyase (reversible) (No4), encoded by HSP32 [YPL280W].
- pmet_r_4236 + 0.00022222 prot_Q04902 -> H2O + methylglyoxal in the cytoplasm. (R)-lactate hydro-lyase (No2), encoded by SNO4 [YMR322C].
- pmet_r_4236 + 0.00022222 prot_Q08914 -> H2O + methylglyoxal in the cytoplasm. (R)-lactate hydro-lyase (No3), encoded by HSP33 [YOR391C].
- pmet_r_4236 + 0.00022222 prot_Q08992 -> H2O + methylglyoxal in the cytoplasm. (R)-lactate hydro-lyase (No4), encoded by HSP32 [YPL280W].
- H+ + 2 pyruvate -> CO2 + (2S)-2-acetolactate in the cytoplasm. pyruvate:pyruvate acetaldehydetransferase (decarboxylating); (S)-2-acetolactate pyruvate-lyase (carboxylating) (EC 2.2.1.6), no gene assigned. NOTES: metabolites observed in metabolomics data (PR #156)
- H+ + NADPH + (2S)-2-acetolactate -> NADP(+) + (R)-2,3-dihydroxy-3-methylbutanoate in the cytoplasm. (R)-2,3-dihydroxy-3-methylbutanoate:NADP+ oxidoreductase (isomerizing) (reversible) (EC 1.1.1.383, 1.1.1.86), no gene assigned. NOTES: metabolites observed in metabolomics data (PR #156)
- NADP(+) [cytoplasm] -> NADP(+) [endoplasmic reticulum]. NADP(+) transport, no gene assigned.
- NADP(+) [endoplasmic reticulum] -> NADP(+) [cytoplasm]. NADP(+) transport (reversible), no gene assigned.
- NADP(+) [cytoplasm] -> NADP(+) [endoplasmic reticulum membrane]. NADP(+) transport, cytoplasm-ER membrane, no gene assigned.
- NADP(+) [endoplasmic reticulum membrane] -> NADP(+) [cytoplasm]. NADP(+) transport, cytoplasm-ER membrane (reversible), no gene assigned.
- NADP(+) [cytoplasm] -> NADP(+) [lipid particle]. NADP(+) transport, cytoplasm-lipid particle, no gene assigned.
- NADP(+) [lipid particle] -> NADP(+) [cytoplasm]. NADP(+) transport, cytoplasm-lipid particle (reversible), no gene assigned.
- NADP(+) + (R)-2,3-dihydroxy-3-methylbutanoate -> H+ + NADPH + 3-hydroxy-3-methyl-2-oxobutanoate in the cytoplasm. (R)-2,3-Dihydroxy-3-methylbutanoate:NADP+ oxidoreductase (isomerizing) (EC 1.1.1.86), no gene assigned. NOTES: metabolites observed in metabolomics data (PR #156)
- H+ + NADPH + 3-hydroxy-3-methyl-2-oxobutanoate -> NADP(+) + (R)-2,3-dihydroxy-3-methylbutanoate in the cytoplasm. (R)-2,3-Dihydroxy-3-methylbutanoate:NADP+ oxidoreductase (isomerizing) (reversible) (EC 1.1.1.86), no gene assigned. NOTES: metabolites observed in metabolomics data (PR #156)
- NADP(+) + (R)-2,3-dihydroxy-3-methylbutanoate -> H+ + NADPH + (2S)-2-acetolactate in the cytoplasm. (R)-2,3-dihydroxy-3-methylbutanoate:NADP+ oxidoreductase (isomerizing) (EC 1.1.1.383, 1.1.1.86), no gene assigned. NOTES: metabolites observed in metabolomics data (PR #156)
- NADP(+) + xylitol -> H+ + NADPH + L-xylulose in the cytoplasm. Xylitol:NADP+ 4-oxidoreductase (L-xylulose-forming) (reversible) (EC 1.1.1.10), no gene assigned. NOTES: added after the Biolog update (PR #149); rhea:17025;D-arabinose_C Source
- H+ + NADPH + L-xylulose -> NADP(+) + xylitol in the cytoplasm. Xylitol:NADP+ 4-oxidoreductase (L-xylulose-forming) (EC 1.1.1.10), no gene assigned. NOTES: added after the Biolog update (PR #149); rhea:17025;D-arabinose_C Source
- D-arabinose + NADP(+) -> pmet_r_0321 in the cytoplasm. D-arabinose 1-dehydrogenase (NADP) (arm), encoded by YSW1 [YBR148W] or ARA1 [YBR149W].
- pmet_r_0321 + 1.1871e-07 prot_P38280 -> D-arabinono-1,4-lactone + H+ + NADPH in the cytoplasm. D-arabinose 1-dehydrogenase (NADP) (No1), encoded by YSW1 [YBR148W].
- D-arabinono-1,4-lactone + oxygen + 1.3291e-05 prot_P54783 -> dehydro-D-arabinono-1,4-lactone + hydrogen peroxide in the cytoplasm. D-arabinono-1,4-lactone oxidase (No1), encoded by ALO1 [YML086C].
- dehydro-D-arabinono-1,4-lactone + hydrogen peroxide + 1.3291e-05 prot_P54783 -> D-arabinono-1,4-lactone + oxygen in the cytoplasm. D-arabinono-1,4-lactone oxidase (reversible) (No1), encoded by ALO1 [YML086C].
- pmet_r_0321 + 1.1871e-07 prot_P38115 -> D-arabinono-1,4-lactone + H+ + NADPH in the cytoplasm. D-arabinose 1-dehydrogenase (NADP) (No2), encoded by ARA1 [YBR149W].
- NADP(+) + (S)-benzoin -> pmet_r_4198 in the cytoplasm. Benzil reductase ((S)-benzoin forming) IRC24 (EC 1.1.1.320) (Increased recombination centers protein 24) (arm), encoded by NRE1 [YIR035C] or IRC24 [YIR036C].
- pmet_r_4198 + 2.3304e-08 prot_P40579 -> H+ + NADPH + benzil in the cytoplasm. Benzil reductase ((S)-benzoin forming) IRC24 (EC 1.1.1.320) (Increased recombination centers protein 24) (No1), encoded by NRE1 [YIR035C].
- H+ + NADPH + benzil -> pmet_r_4198_REV in the cytoplasm. Benzil reductase ((S)-benzoin forming) IRC24 (EC 1.1.1.320) (Increased recombination centers protein 24) (reversible) (arm), encoded by NRE1 [YIR035C] or IRC24 [YIR036C].
- 3.0864e-07 prot_P40579 + pmet_r_4198_REV -> NADP(+) + (S)-benzoin in the cytoplasm. Benzil reductase ((S)-benzoin forming) IRC24 (EC 1.1.1.320) (Increased recombination centers protein 24) (reversible) (No1), encoded by NRE1 [YIR035C].
- 4-aminobutanal + H2O + NADP(+) + 4.1152e-06 prot_Q04458 -> gamma-aminobutyrate + 2 H+ + NADPH in the cytoplasm. 4-Aminobutyraldehyde:NAD+ oxidoreductase (No1), encoded by HFD1 [YMR110C].
- NADP(+) + pyridoxine + 2.3304e-08 prot_Q06494 -> H+ + NADPH + pyridoxal in the cytoplasm. Pyridoxine:NADP+ 4-oxidoreductase (No1), encoded by YPR127W.
- ATP + pyridoxal + 2.1204e-06 prot_P53727 -> ADP + H+ + pyridoxal 5'-phosphate in the cytoplasm. pyridoxal kinase (No1), encoded by BUD17 [YNR027W].
- H+ + 3 H2O + L-glutamate + phosphate + pyridoxal 5'-phosphate -> pmet_r_4211_REV in the cytoplasm. D-ribose 5-phosphate,D-glyceraldehyde 3-phosphate pyridoxal 5-phosphate-lyase (glutamine-hydrolyzing) (reversible) (arm), encoded by SNO3 [YFL060C] or SNO1 [YMR095C] or SNO2 [YNL334C].
- 2.0653e-06 prot_P43544 + pmet_r_4211_REV -> glyceraldehyde 3-phosphate + L-glutamine + aldehydo-D-ribose 5-phosphate in the cytoplasm. D-ribose 5-phosphate,D-glyceraldehyde 3-phosphate pyridoxal 5-phosphate-lyase (glutamine-hydrolyzing) (reversible) (No1), encoded by SNO3 [YFL060C].
- glyceraldehyde 3-phosphate + L-glutamine + aldehydo-D-ribose 5-phosphate -> pmet_r_4211 in the cytoplasm. D-ribose 5-phosphate,D-glyceraldehyde 3-phosphate pyridoxal 5-phosphate-lyase (glutamine-hydrolyzing) (arm), encoded by SNO3 [YFL060C] or SNO1 [YMR095C] or SNO2 [YNL334C].
- 1.2626e-05 prot_P43544 + pmet_r_4211 -> H+ + 3 H2O + L-glutamate + phosphate + pyridoxal 5'-phosphate in the cytoplasm. D-ribose 5-phosphate,D-glyceraldehyde 3-phosphate pyridoxal 5-phosphate-lyase (glutamine-hydrolyzing) (No1), encoded by SNO3 [YFL060C].
- L-aspartate [mitochondrion] + L-glutamate [cytoplasm] -> L-aspartate [cytoplasm] + L-glutamate [mitochondrion]. aspartate-glutamate transporter, encoded by AGC1 [YPR021C].
- L-aspartate [cytoplasm] + L-glutamate [peroxisome] -> L-aspartate [peroxisome] + L-glutamate [cytoplasm]. aspartate-glutamate transporter, no gene assigned.
- L-aspartate [peroxisome] + L-glutamate [cytoplasm] -> L-aspartate [cytoplasm] + L-glutamate [peroxisome]. aspartate-glutamate transporter (reversible), no gene assigned.
- H+ [cytoplasm] + L-aspartate [cytoplasm] -> H+ [extracellular] + L-aspartate [extracellular]. L-aspartate transport (reversible), encoded by BAP2 [YBR068C] or TAT1 [YBR069C] or AGP1 [YCL025C] or BAP3 [YDR046C] or GNP1 [YDR508C] or AGP3 [YFL055W] or HIP1 [YGR191W] or GAP1 [YKR039W] or MMP1 [YLL061W] or TAT2 [YOL020W] or DIP5 [YPL265W] or SAM3 [YPL274W].
- H+ [extracellular] + L-aspartate [extracellular] -> H+ [cytoplasm] + L-aspartate [cytoplasm]. L-aspartate transport, encoded by BAP2 [YBR068C] or TAT1 [YBR069C] or AGP1 [YCL025C] or BAP3 [YDR046C] or GNP1 [YDR508C] or AGP3 [YFL055W] or HIP1 [YGR191W] or GAP1 [YKR039W] or MMP1 [YLL061W] or TAT2 [YOL020W] or DIP5 [YPL265W] or SAM3 [YPL274W].
- L-glutamate [cytoplasm] -> L-glutamate [mitochondrion]. L-glutamate transport, encoded by AGC1 [YPR021C].
- L-glutamate [cytoplasm] -> L-glutamate [nucleus]. L-glutamate transport, no gene assigned.
- L-glutamate [nucleus] -> L-glutamate [cytoplasm]. L-glutamate transport (reversible), no gene assigned.
- 2-oxobutanoate + L-glutamate -> 2-oxoglutarate + 2-aminobutanoate in the cytoplasm. 2-aminobutanoate:2-oxoglutarate aminotransferase (EC 2.6.1.42), no gene assigned. NOTES: added after the Biolog update (PR #149); bigg:RE2034C;2-aminobutanoate_N Source
- 2-oxoadipic acid [mitochondrion] + 2-oxoglutarate [cytoplasm] -> 2-oxoadipic acid [cytoplasm] + 2-oxoglutarate [mitochondrion]. 2-oxoadipate and 2-oxoglutarate transport, encoded by ODC2 [YOR222W] or ODC1 [YPL134C].
- 2-oxoadipic acid [cytoplasm] + 2-oxoglutarate [mitochondrion] -> 2-oxoadipic acid [mitochondrion] + 2-oxoglutarate [cytoplasm]. 2-oxoadipate and 2-oxoglutarate transport (reversible), encoded by ODC2 [YOR222W] or ODC1 [YPL134C].
- 2-oxoglutarate [cytoplasm] + citrate [mitochondrion] -> 2-oxoglutarate [mitochondrion] + citrate [cytoplasm]. AKG transporter, mitochonrial, encoded by YHM2 [YMR241W].
- (S)-malate [cytoplasm] + 2-oxoglutarate [mitochondrion] -> (S)-malate [mitochondrion] + 2-oxoglutarate [cytoplasm]. oxoglutarate/malate exchange, encoded by ODC2 [YOR222W] or ODC1 [YPL134C].
- (S)-malate [mitochondrion] + citrate [cytoplasm] -> (S)-malate [cytoplasm] + citrate [mitochondrion]. citrate transport, encoded by CTP1 [YBR291C].
- (S)-malate [cytoplasm] + phosphate [mitochondrion] -> (S)-malate [mitochondrion] + phosphate [cytoplasm]. malate transport, encoded by DIC1 [YLR348C].
- (S)-malate [cytoplasm] + citrate [peroxisome] -> (S)-malate [peroxisome] + citrate [cytoplasm]. citrate/malate antiport, no gene assigned.
- (S)-malate [peroxisome] + oxaloacetate [cytoplasm] -> (S)-malate [cytoplasm] + oxaloacetate [peroxisome]. malate/oxaloacetate shuttle, no gene assigned.
- (S)-malate [cytoplasm] + citrate [mitochondrion] -> (S)-malate [mitochondrion] + citrate [cytoplasm]. citrate transport (reversible), encoded by CTP1 [YBR291C].
- citrate [cytoplasm] + phosphoenolpyruvate [mitochondrion] -> citrate [mitochondrion] + phosphoenolpyruvate [cytoplasm]. citrate transport, encoded by CTP1 [YBR291C].
- citrate [mitochondrion] + phosphoenolpyruvate [cytoplasm] -> citrate [cytoplasm] + phosphoenolpyruvate [mitochondrion]. citrate transport (reversible), encoded by CTP1 [YBR291C].
- citrate [cytoplasm] + isocitrate [mitochondrion] -> citrate [mitochondrion] + isocitrate [cytoplasm]. citrate transport, encoded by CTP1 [YBR291C].
- citrate [mitochondrion] + isocitrate [cytoplasm] -> citrate [cytoplasm] + isocitrate [mitochondrion]. citrate transport (reversible), encoded by CTP1 [YBR291C].
- citrate [cytoplasm] + isocitrate [peroxisome] -> citrate [peroxisome] + isocitrate [cytoplasm]. citrate/isocitrate antiport, no gene assigned.
- citrate [peroxisome] + isocitrate [cytoplasm] -> citrate [cytoplasm] + isocitrate [peroxisome]. citrate/isocitrate antiport (reversible), no gene assigned.
- 2-oxoglutarate [mitochondrion] + citrate [cytoplasm] -> 2-oxoglutarate [cytoplasm] + citrate [mitochondrion]. AKG transporter, mitochonrial (reversible), encoded by YHM2 [YMR241W].
- 2-oxoglutarate [cytoplasm] -> 2-oxoglutarate [nucleus]. 2-oxoglutarate transport, no gene assigned.
- 2-oxoglutarate [nucleus] -> 2-oxoglutarate [cytoplasm]. 2-oxoglutarate transport (reversible), no gene assigned.
- 2-oxoglutarate [cytoplasm] -> 2-oxoglutarate [peroxisome]. AKG transporter, peroxisome, no gene assigned.
- 2-oxoglutarate [peroxisome] -> 2-oxoglutarate [cytoplasm]. AKG transporter, peroxisome (reversible), no gene assigned.
- (S)-malate [extracellular] + 2-oxoglutarate [cytoplasm] -> (S)-malate [cytoplasm] + 2-oxoglutarate [extracellular]. alpha-ketoglutarate/malate transporter, no gene assigned.
- (S)-malate [cytoplasm] + 2-oxoglutarate [extracellular] -> (S)-malate [extracellular] + 2-oxoglutarate [cytoplasm]. alpha-ketoglutarate/malate transporter (reversible), no gene assigned.
- (S)-malate [extracellular] -> (S)-malate [cytoplasm]. L-malate transport, no gene assigned.
- (S)-malate [cytoplasm] -> (S)-malate [extracellular]. L-malate transport (reversible), no gene assigned.
- (S)-malate [cytoplasm] + oxaloacetate [peroxisome] -> (S)-malate [peroxisome] + oxaloacetate [cytoplasm]. malate/oxaloacetate shuttle (reversible), no gene assigned.
- (S)-malate [peroxisome] + citrate [cytoplasm] -> (S)-malate [cytoplasm] + citrate [peroxisome]. citrate/malate antiport (reversible), no gene assigned.
- H+ [cytoplasm] + oxaloacetate [cytoplasm] -> H+ [mitochondrion] + oxaloacetate [mitochondrion]. oxaloacetate transport, encoded by OAC1 [YKL120W].
- oxaloacetate [cytoplasm] -> oxaloacetate [extracellular]. oxaloacetate transport, no gene assigned.
- oxaloacetate [extracellular] -> oxaloacetate [cytoplasm]. oxaloacetate transport (reversible), no gene assigned.
- glyoxylate + oxaloacetate -> 3-oxalomalate(3-) in the cytoplasm. 3-oxalomalate glyoxylate-lyase (oxaloacetate-forming) (reversible) (EC 4.1.3.13), no gene assigned. NOTES: added after the Biolog update (PR #149); rhea:22032;3-oxalomalate(3-)_C Source
- 3-oxalomalate(3-) -> glyoxylate + oxaloacetate in the cytoplasm. 3-oxalomalate glyoxylate-lyase (oxaloacetate-forming) (EC 4.1.3.13), no gene assigned. NOTES: added after the Biolog update (PR #149); rhea:22032;3-oxalomalate(3-)_C Source
- glyoxylate [cytoplasm] -> glyoxylate [extracellular]. glyoxylate transport, encoded by QDR1 [YIL120W] or QDR2 [YIL121W] or AQR1 [YNL065W].
- glyoxylate [extracellular] -> glyoxylate [cytoplasm]. glyoxylate transport (reversible), encoded by QDR1 [YIL120W] or QDR2 [YIL121W] or AQR1 [YNL065W].
- glyoxylate [cytoplasm] -> glyoxylate [peroxisome]. glyoxylate transport, no gene assigned.
- glyoxylate [peroxisome] -> glyoxylate [cytoplasm]. glyoxylate transport (reversible), no gene assigned.
- glyoxylate + H2O + propionyl-CoA -> CoA + H+ + (2R,3S)-3-methylmalate in the cytoplasm. malate/beta-methylmalate synthase (EC 2.3.3.-), no gene assigned. NOTES: metabolites observed in metabolomics data (PR #156)
- NAD + (2R,3S)-3-methylmalate -> 2-oxobutanoate + CO2 + NADH in the cytoplasm. (2R,3S)-3-methylmalate:NAD+ oxidoreductase (EC 1.1.1.-, 1.1.1.85), no gene assigned. NOTES: metabolites observed in metabolomics data (PR #156)
- 2-oxobutanoate [cytoplasm] -> 2-oxobutanoate [mitochondrion]. 2-oxobutanoate transporter, no gene assigned.
- 2-oxobutanoate [mitochondrion] -> 2-oxobutanoate [cytoplasm]. 2-oxobutanoate transporter (reversible), no gene assigned.
- 2-oxobutanoate + ammonium + H+ + succinate -> pmet_r_4274_REV in the cytoplasm. O-Succinyl-L-homoserine succinate-lyase (deaminating; 2-oxobutanoate-forming) (reversible) (arm), encoded by STR2 [YJR130C] or HSU1 [YLL058W] or YML082W.
- 5.913e-06 prot_P47164 + pmet_r_4274_REV -> H2O + O-succinyl-L-homoserine in the cytoplasm. O-Succinyl-L-homoserine succinate-lyase (deaminating; 2-oxobutanoate-forming) (reversible) (No1), encoded by STR2 [YJR130C].
- H2O + O-succinyl-L-homoserine -> pmet_r_4274 in the cytoplasm. O-Succinyl-L-homoserine succinate-lyase (deaminating; 2-oxobutanoate-forming) (arm), encoded by STR2 [YJR130C] or HSU1 [YLL058W] or YML082W.
- 5.913e-06 prot_P47164 + pmet_r_4274 -> 2-oxobutanoate + ammonium + H+ + succinate in the cytoplasm. O-Succinyl-L-homoserine succinate-lyase (deaminating; 2-oxobutanoate-forming) (No1), encoded by STR2 [YJR130C].
- phosphate [mitochondrion] + succinate [cytoplasm] -> phosphate [cytoplasm] + succinate [mitochondrion]. succinate transport, encoded by DIC1 [YLR348C].
- FAD + succinate -> pmet_r_0454_REV in the mitochondrion. fumarate reductase (reversible) (arm), encoded by FRD1 [YEL047C] or OSM1 [YJR051W].
- 4.2215e-07 prot_P32614 [cytoplasm] + pmet_r_0454_REV [mitochondrion] -> FADH2 [mitochondrion] + fumarate [mitochondrion]. fumarate reductase (reversible) (No1), encoded by FRD1 [YEL047C].
- fumarate [mitochondrion] + succinate [cytoplasm] -> fumarate [cytoplasm] + succinate [mitochondrion]. succinate-fumarate transport, encoded by SFC1 [YJR095W].
- fumarate [cytoplasm] -> fumarate [extracellular]. formate transport (reversible), no gene assigned.
- fumarate [extracellular] -> fumarate [cytoplasm]. formate transport, no gene assigned.
- FADH2 + fumarate -> pmet_r_0455 in the cytoplasm. soluble fumarate reductase (arm), encoded by FRD1 [YEL047C] or OSM1 [YJR051W].
- 4.2215e-07 prot_P32614 + pmet_r_0455 -> FAD + succinate in the cytoplasm. soluble fumarate reductase (No1), encoded by FRD1 [YEL047C].
- succinate [cytoplasm] -> succinate [extracellular]. succinate transport (reversible), no gene assigned.
- succinate [extracellular] -> succinate [cytoplasm]. succinate transport, no gene assigned.
- FAD + succinate -> pmet_r_0455_REV in the cytoplasm. soluble fumarate reductase (reversible) (arm), encoded by FRD1 [YEL047C] or OSM1 [YJR051W].
- 4.2215e-07 prot_P32614 + pmet_r_0455_REV -> FADH2 + fumarate in the cytoplasm. soluble fumarate reductase (reversible) (No1), encoded by FRD1 [YEL047C].
- FMNH2 + fumarate -> pmet_r_1000 in the cytoplasm. fumarate reductase (FMN) (arm), encoded by FRD1 [YEL047C] or OSM1 [YJR051W].
- 4.2215e-07 prot_P32614 + pmet_r_1000 -> FMN + succinate in the cytoplasm. fumarate reductase (FMN) (No1), encoded by FRD1 [YEL047C].
- FMN + H+ + NADH + 1.4775e-05 prot_Q07923 -> FMNH2 + NAD in the cytoplasm. FMN reductase (No1), encoded by LOT6 [YLR011W].
- FMNH2 + oxygen + 2-hydroxyethane-1-sulfonate -> FMN + glycolaldehyde + H+ + H2O + sulphite in the cytoplasm. FMNH2-dependent alkanesulfonate monooxygenase (EC 1.14.14.5), no gene assigned. NOTES: added after the Biolog update (PR #149); rhea:29715;2-hydroxyethane-1-sulfonate_S Source
- FMN + H+ + NADPH + 4.0026e-07 prot_Q07923 -> FMNH2 + NADP(+) in the cytoplasm. FMN reductase (No1), encoded by LOT6 [YLR011W].
- FMNH2 + oxygen + Ethylnitronate + 4.8733e-06 prot_P47177 -> acetaldehyde + FMN + 2 H+ + H2O + Nitrite in the cytoplasm. ethylnitronate:oxygen 2-oxidoreductase (nitrite-forming) (No1), encoded by YJR149W.
- acetaldehyde [cytoplasm] -> acetaldehyde [mitochondrion]. acetaldehyde transport (reversible), no gene assigned.